EMBL GEMs Syntrophomonas palmitatica JCM 14374: Nucleotide Salvage Pathway
Organism: Syntrophomonas palmitatica JCM 14374
65 reactions and 28 genes.
The model file names no subsystems; reactions are grouped by the subsystem or pathway that their identifiers have in BiGG, VMH, KEGG or MetaCyc, so a group may be only a fragment of its pathway.

reaction | equation | compartment | EC | gene rule | PMID
ADK1: Adenylate kinase | AMP + ATP <-> 2 ADP | cytosol | 2.7.4.3 | WP_054697845.1 | -
ADK3: Adentylate kinase (GTP) | AMP + GTP <-> ADP + GDP | cytosol | 2.7.4.4 | WP_054697845.1 | -
ADPRDP: ADPribose diphosphatase | ADPribose + H2O -> AMP + 2 H+ + Alpha-D-Ribose 5-phosphate | cytosol | 3.6.1.13 | WP_054692779.1 | -
ADPT: Adenine phosphoribosyltransferase | Adenine + 5-Phospho-alpha-D-ribose 1-diphosphate -> AMP + Diphosphate | cytosol | 2.4.2.8 | - | -
ATPHs: ATP amine hydrolysis (spontaneous) | ATP + H+ + H2O -> ITP + Ammonium | cytosol | 3.5.4.18 | none (spontaneous) | -
ADK4: Adentylate kinase (ITP) | AMP + ITP <-> ADP + IDP | cytosol | - | WP_054697845.1 | -
NTP10: Nucleoside-triphosphatase (ITP) | H2O + ITP -> H+ + IDP + Phosphate | cytosol | 3.6.1.5 | WP_054694638.1 | -
NTPP9: Nucleoside triphosphate pyrophosphorylase (itp) | H2O + ITP -> H+ + IMP + Diphosphate | cytosol | 3.6.1.8 | WP_054695129.1 | -
CYTK1: Cytidylate kinase (CMP) | ATP + CMP <-> ADP + CDP | cytosol | 2.7.4.25 | WP_054697398.1 | -
DCYTD: Deoxycytidine deaminase | Deoxycytidine + H+ + H2O -> Deoxyuridine + Ammonium | cytosol | 3.5.4.5 | WP_054691876.1 | -
DURIK1: Deoxyuridine kinase (ATP:Deoxyuridine) | ATP + Deoxyuridine -> ADP + DUMP + H+ | cytosol | 2.7.1.21 | WP_054692496.1 | -
TMDS: Thymidylate synthase | DUMP + 5,10-Methylenetetrahydrofolate -> 7,8-Dihydrofolate + DTMP | cytosol | 2.1.1.45 | WP_054693656.1 | -
DTMPK: DTMP kinase | ATP + DTMP <-> ADP + DTDP | cytosol | 2.7.4.9 | WP_054695254.1 | -
NDPK4: Nucleoside-diphosphate kinase (ATP:dTDP) | ATP + DTDP <-> ADP + DTTP | cytosol | 2.7.4.6 | - | -
NTPP7: Nucleoside triphosphate pyrophosphorylase (dttp) | DTTP + H2O -> DTMP + H+ + Diphosphate | cytosol | 3.6.1.19 | WP_054695129.1 | -
NTD5: 5'-nucleotidase (dTMP) | DTMP + H2O -> Phosphate + Thymidine | cytosol | 3.1.3.89 | - | -
TMDK1: Thymidine kinase (ATP:thymidine) | ATP + Thymidine -> ADP + DTMP + H+ | cytosol | 2.7.1.21 | WP_054692496.1 | -
TMDPP: Thymidine phosphorylase | Phosphate + Thymidine <-> 2-Deoxy-D-ribose 1-phosphate + Thymine | cytosol | 2.4.2.4 | WP_054692793.1 | -
DURIPP: Deoxyuridine phosphorylase | Deoxyuridine + Phosphate <-> 2-Deoxy-D-ribose 1-phosphate + Uracil | cytosol | 2.4.2.4 | WP_054692793.1 | -
PUNP4: Purine-nucleoside phosphorylase (Deoxyguanosine) | Deoxyguanosine + Phosphate <-> 2-Deoxy-D-ribose 1-phosphate + Guanine | cytosol | 2.4.2.4 | - | -
PUNP6: Purine-nucleoside phosphorylase (Deoxyinosine) | Deoxyinosine + Phosphate <-> 2-Deoxy-D-ribose 1-phosphate + Hypoxanthine | cytosol | 2.4.2.4 | - | -
HXPRT: Hypoxanthine phosphoribosyltransferase (Hypoxanthine) | Hypoxanthine + 5-Phospho-alpha-D-ribose 1-diphosphate -> IMP + Diphosphate | cytosol | 2.4.2.8 | WP_054692202.1 | -
GUAPRT: Guanine phosphoribosyltransferase | Guanine + 5-Phospho-alpha-D-ribose 1-diphosphate -> GMP + Diphosphate | cytosol | 2.4.2.8 | WP_054692202.1 | -
GK1: Guanylate kinase (GMP:ATP) | ATP + GMP <-> ADP + GDP | cytosol | 2.7.4.8 | WP_054694673.1 | -
PYNP2r: Pyrimidine-nucleoside phosphorylase (uracil) | Phosphate + Uridine <-> Alpha-D-Ribose 1-phosphate + Uracil | cytosol | 2.4.2.3 | WP_054692793.1 | -
UPPRT: Uracil phosphoribosyltransferase | 5-Phospho-alpha-D-ribose 1-diphosphate + Uracil -> Diphosphate + UMP | cytosol | 2.4.2.9 | WP_054694919.1 | -
UMPK: UMP kinase | ATP + UMP <-> ADP + UDP | cytosol | 2.7.4.4 | WP_054697398.1 | -
URIDK2r: Uridylate kinase (dUMP) | ATP + DUMP <-> ADP + DUDP | cytosol | 2.7.4.9 | WP_054697398.1 | -
NDPK6: Nucleoside-diphosphate kinase (ATP:dUDP) | ATP + DUDP <-> ADP + DUTP | cytosol | 2.7.4.6 | - | -
DUTPDP: DUTP diphosphatase | DUTP + H2O -> DUMP + H+ + Diphosphate | cytosol | 3.6.1.23 | WP_054694838.1 or WP_054695129.1 | -
DGUNC: Diguanylate cyclase | 2 GTP -> 2 Diphosphate + Cyclic diguanosine monophosphate | cytosol | - | WP_054694037.1 or WP_054694046.1 or WP_054695961.1 or WP_054696252.1 or WP_054696575.1 or WP_054696834.1 or WP_054697981.1 or WP_083453866.1 or WP_083453986.1 | -
GTPHs: GTP amine hydrolysis (spontaneous) | GTP + H+ + H2O -> Ammonium + XTP | cytosol | - | none (spontaneous) | -
NTPP11: Nucleoside triphosphate pyrophosphorylase (xtp) | H2O + XTP -> H+ + Diphosphate + Xanthosine 5'-phosphate | cytosol | 3.6.1.66 | WP_054695445.1 | -
LDGUNPD: Linear diguanylate phosphodiesterase | H2O + 5-Phosphoguanylyl(3->5)guanosine -> 2 GMP + H+ | cytosol | - | - | -
NNATr: Nicotinate-nucleotide adenylyltransferase | ATP + H+ + Nicotinate D-ribonucleotide <-> Deamino-NAD+ + Diphosphate | cytosol | 2.7.7.18 | WP_083453773.1 | -
NTD4: 5'-nucleotidase (CMP) | CMP + H2O -> Cytidine + Phosphate | cytosol | 3.1.3.91 | - | -
CYTD: Cytidine deaminase | Cytidine + H+ + H2O -> Ammonium + Uridine | cytosol | 3.5.4.5 | WP_054691876.1 | -
URIK1: Uridine kinase  ATPUridine | ATP + Uridine -> ADP + H+ + UMP | cytosol | 2.7.1.48 | WP_054697074.1 | -
URIK2: Uridine kinase (GTP:Uridine) | GTP + Uridine -> GDP + H+ + UMP | cytosol | 2.7.1.48 | WP_054697074.1 | -
CYTDK2: Cytidine kinase (GTP) | Cytidine + GTP -> CMP + GDP + H+ | cytosol | 2.7.1.48 | WP_054697074.1 | -
NTD7: 5'-nucleotidase (AMP) | AMP + H2O -> Adenosine + Phosphate | cytosol | 3.1.3.5 | - | -
ADNK1: Adenosine kinase | Adenosine + ATP -> ADP + AMP + H+ | cytosol | 2.7.1.74 | WP_054697845.1 | -
NTP3: Nucleoside-triphosphatase (GTP) | GTP + H2O -> GDP + H+ + Phosphate | cytosol | 3.6.5.6 | WP_054694638.1 | -
NTP5: Nucleoside-triphosphatase (CTP) | CTP + H2O -> CDP + H+ + Phosphate | cytosol | 3.6.1.5 | WP_054694638.1 | -
NTPP2: Nucleoside triphosphate pyrophosphorylase (gtp) | GTP + H2O -> GMP + H+ + Diphosphate | cytosol | 3.6.1.8 | WP_054695129.1 | -
NTPP4: Nucleoside triphosphate pyrophosphorylase (ctp) | CTP + H2O -> CMP + H+ + Diphosphate | cytosol | 3.6.1.8 | WP_054695129.1 | -
NTPP6: Nucleoside triphosphate pyrophosphorylase (atp) | ATP + H2O -> AMP + H+ + Diphosphate | cytosol | 3.6.1.8 | WP_054695129.1 | -
PDE1: 3',5'-cyclic-nucleotide phosphodiesterase | CAMP + H2O -> AMP + H+ | cytosol | 3.1.4.53 | WP_054696575.1 | -
PYK2: Pyruvate kinase(2) | H+ + Phosphoenolpyruvate + UDP -> Pyruvate + UTP | cytosol | 2.7.1.40 | - | -
NTPP8: Nucleoside triphosphate pyrophosphorylase (utp) | H2O + UTP -> H+ + Diphosphate + UMP | cytosol | 3.6.1.8 | WP_054695129.1 | -
RNTR1c2: Ribonucleoside-triphosphate reductase (ATP) (flavodoxin) | ATP + 2 Flavodoxin reduced + 2 H+ -> DATP + 2 Flavodoxin semi oxidized + H2O | cytosol | - | - | -
DATPHs: DATP amine hydrolysis (spontaneous) | DATP + H+ + H2O -> DITP + Ammonium | cytosol | - | none (spontaneous) | -
NTPP10: Nucleoside triphosphate pyrophosphorylase (ditp) | DITP + H2O -> DIMP + H+ + Diphosphate | cytosol | 3.6.1.66 | WP_054695129.1 or WP_054695445.1 | -
NTD12: 5'-nucleotidase (dIMP) | DIMP + H2O -> Deoxyinosine + Phosphate | cytosol | - | - | -
NTPP5: Nucleoside triphosphate pyrophosphorylase (datp) | DATP + H2O -> DAMP + H+ + Diphosphate | cytosol | 3.6.1.19 | WP_054695129.1 | -
DADK: Deoxyadenylate kinase | ATP + DAMP <-> ADP + DADP | cytosol | 2.7.4.3 | WP_054694230.1 or WP_054697845.1 | -
RNTR2: Ribonucleoside triphosphate reductase  GTP | GTP + Reduced thioredoxin -> DGTP + H2O + Oxidized thioredoxin | cytosol | 1.17.4.2 | - | -
NDPK5: Nucleoside-diphosphate kinase (ATP:dGDP) | ATP + DGDP <-> ADP + DGTP | cytosol | 2.7.4.6 | - | -
NTPP1: Nucleoside triphosphate pyrophosphorylase (dgtp) | DGTP + H2O -> DGMP + H+ + Diphosphate | cytosol | 3.6.1.19 | WP_054695129.1 | -
DGK1: Deoxyguanylate kinase (dGMP:ATP) | ATP + DGMP <-> ADP + DGDP | cytosol | 2.7.4.8 | WP_054694673.1 | -
NTPTP1: Nucleoside triphosphate tripolyhydrolase | DGTP + H2O -> Deoxyguanosine + Inorganic triphosphate | cytosol | 3.1.5.1 | WP_054691839.1 | -
RNTR3: Ribonucleoside triphosphate reductase  CTP | CTP + Reduced thioredoxin -> DCTP + H2O + Oxidized thioredoxin | cytosol | 1.17.4.2 | - | -
DCTPD: DCTP deaminase | DCTP + H+ + H2O -> DUTP + Ammonium | cytosol | 3.5.4.13 | - | -
NTPP3: Nucleoside triphosphate pyrophosphorylase (dctp) | DCTP + H2O -> DCMP + H+ + Diphosphate | cytosol | 3.6.1.65 | WP_054695129.1 | -
CYTK2: Cytidylate kinase (dCMP) | ATP + DCMP <-> ADP + DCDP | cytosol | 2.7.4.25 | WP_054697398.1 | -

Genes: WP_054697845.1, WP_054692779.1, WP_054691876.1, WP_054697074.1, WP_054697398.1, WP_054694230.1, WP_054694673.1, WP_054694037.1, WP_054694046.1, WP_054695961.1, WP_054696252.1, WP_054696575.1, WP_054696834.1, WP_054697981.1, WP_083453866.1, WP_083453986.1, WP_054695254.1, WP_054692496.1, WP_054692793.1, WP_054694838.1, WP_054695129.1, WP_054692202.1, WP_083453773.1, WP_054694638.1, WP_054695445.1, WP_054691839.1, WP_054693656.1, WP_054694919.1